Organism: Rattus norvegicus (translated from human by orthology)
Modification: phosphorylation
Evidence: text mining, prediction, high-throughput screens or automatic expansion of pathway diagrams; not curated as such by hand; the effect may be indirect

Proteins and sites reported downstream:
- Nos3: Ser1176 [Sparser; PMID 27912206]

Upstream protein: Fndc5
Protein name: Fibronectin type III domain-containing protein 5